Reactions with no subsystem in Mediterraneibacter torques (part 2 of 3)
Subsystem of Ruminococcus_torques (ChildrenGutMicrobialGEMs), a genome-scale metabolic model of Mediterraneibacter torques. It holds 486 reactions.

140. 7-methyl-3-oxo-octanoyl-ACP:NADP+ oxidoreductase, EC 1.1.1.0
   H+ + NADPH + 7-methyl-3-oxo-octanoyl-ACP <-> NADP + 7-methyl-3-hydroxy-octanoyl-ACP  (cyrosol)

141. 7-methyl-3-hydroxy-octanoyl-ACP hydro-lyase, EC 4.2.1.0
   7-methyl-3-hydroxy-octanoyl-ACP -> H2O + 7-methyl-trans-oct-2-enoyl-ACP  (cyrosol)
   Genes: unknown gene

142. 7-methyl-trans-oct-2-enoyl-ACP:NAD+ oxidoreductase (A-specific), EC 1.3.1.0
   H+ + NADH + 7-methyl-trans-oct-2-enoyl-ACP -> NAD + 7-methyl-octanoyl-ACP  (cyrosol)
   Genes: unknown gene

143. 7-methyl-octanoyl-ACP:malonyl-[acyl-carrier-protein] C-acyltransferase (decarboxylating), EC 2.3.1.0
   H+ + Malonyl-acyl-carrierprotein- + 7-methyl-octanoyl-ACP -> CO2 + ACP + 9-methyl-3-oxo-decanoyl-ACP  (cyrosol)

144. 9-methyl-3-oxo-decanoyl-ACP:NADP+ oxidoreductase, EC 1.1.1.0
   H+ + NADPH + 9-methyl-3-oxo-decanoyl-ACP <-> NADP + 9-methyl-3-hydroxy-decanoyl-ACP  (cyrosol)

145. 9-methyl-3-hydroxy-decanoyl-ACP hydro-lyase, EC 4.2.1.0
   9-methyl-3-hydroxy-decanoyl-ACP -> H2O + 9-methyl-trans-dec-2-enoyl-ACP  (cyrosol)
   Genes: unknown gene

146. 9-methyl-trans-dec-2-enoyl-ACP:NAD+ oxidoreductase (A-specific), EC 1.3.1.0
   H+ + NADH + 9-methyl-trans-dec-2-enoyl-ACP -> NAD + 9-methyl-decanoyl-ACP  (cyrosol)
   Genes: unknown gene

147. 9-methyl-decanoyl-ACP:malonyl-[acyl-carrier-protein] C-acyltransferase (decarboxylating), EC 2.3.1.0
   H+ + Malonyl-acyl-carrierprotein- + 9-methyl-decanoyl-ACP -> CO2 + ACP + 11-methyl-3-oxo-dodecanoyl-ACP  (cyrosol)

148. 11-methyl-3-oxo-dodecanoyl-ACP:NADP+ oxidoreductase, EC 1.1.1.0
   H+ + NADPH + 11-methyl-3-oxo-dodecanoyl-ACP <-> NADP + 11-methyl-3-hydroxy-dodecanoyl-ACP  (cyrosol)

149. 11-methyl-3-hydroxy-dodecanoyl-ACP hydro-lyase, EC 4.2.1.0
   11-methyl-3-hydroxy-dodecanoyl-ACP -> H2O + 11-methyl-trans-dodec-2-enoyl-ACP  (cyrosol)
   Genes: unknown gene

150. 11-methyl-trans-dodec-2-enoyl-ACP:NAD+ oxidoreductase (A-specific), EC 1.3.1.0
   H+ + NADH + 11-methyl-trans-dodec-2-enoyl-ACP -> NAD + 11-methyl-dodecanoyl-ACP  (cyrosol)
   Genes: unknown gene

151. 11-methyl-dodecanoyl-ACP:malonyl-[acyl-carrier-protein] C-acyltransferase (decarboxylating), EC 2.3.1.0
   H+ + Malonyl-acyl-carrierprotein- + 11-methyl-dodecanoyl-ACP -> CO2 + ACP + 13-methyl-3-oxo-tetra-decanoyl-ACP  (cyrosol)

152. 13-methyl-3-oxo-tetra-decanoyl-ACP:NADP+ oxidoreductase, EC 1.1.1.0
   H+ + NADPH + 13-methyl-3-oxo-tetra-decanoyl-ACP <-> NADP + 13-methyl-3-hydroxy-tetra-decanoyl-ACP  (cyrosol)

153. 13-methyl-3-hydroxy-tetra-decanoyl-ACP hydro-lyase, EC 4.2.1.0
   13-methyl-3-hydroxy-tetra-decanoyl-ACP -> H2O + 13-methyl-trans-tetra-dec-2-enoyl-ACP  (cyrosol)
   Genes: unknown gene

154. 13-methyl-trans-tetra-dec-2-enoyl-ACP:NAD+ oxidoreductase (A-specific), EC 1.3.1.0
   H+ + NADH + 13-methyl-trans-tetra-dec-2-enoyl-ACP -> NAD + 13-methyl-tetra-decanoyl-ACP  (cyrosol)
   Genes: unknown gene

155. 13-methyl-tetra-decanoyl-ACP:malonyl-[acyl-carrier-protein] C-acyltransferase (decarboxylating), EC 2.3.1.0
   H+ + Malonyl-acyl-carrierprotein- + 13-methyl-tetra-decanoyl-ACP -> CO2 + ACP + 15-methyl-3-oxo-hexa-decanoyl-ACP  (cyrosol)

156. 15-methyl-3-oxo-hexa-decanoyl-ACP:NADP+ oxidoreductase, EC 1.1.1.0
   H+ + NADPH + 15-methyl-3-oxo-hexa-decanoyl-ACP <-> NADP + 15-methyl-3-hydroxy-hexa-decanoyl-ACP  (cyrosol)

157. 15-methyl-3-hydroxy-hexa-decanoyl-ACP hydro-lyase, EC 4.2.1.0
   15-methyl-3-hydroxy-hexa-decanoyl-ACP -> H2O + 15-methyl-trans-hexa-dec-2-enoyl-ACP  (cyrosol)
   Genes: unknown gene

158. 15-methyl-trans-hexa-dec-2-enoyl-ACP:NAD+ oxidoreductase (A-specific), EC 1.3.1.0
   H+ + NADH + 15-methyl-trans-hexa-dec-2-enoyl-ACP -> NAD + 15-methyl-hexa-decanoyl-ACP  (cyrosol)
   Genes: unknown gene

159. 1-octadec-7-enoyl-sn-glycerol 3-phosphate O-acyltransferase (n-C18:1), EC 2.3.1.51
   1-octadec-11-enoyl-sn-glycerol 3-phosphate + Octadecenoyl-ACP -> ACP + 1,2-dioctadec-11-enoyl-sn-glycerol 3-phosphate  (cyrosol)

160. CDP-diacylglycerol synthetase (n-C18:1), EC 2.7.7.41
   CTP + 1,2-dioctadec-11-enoyl-sn-glycerol 3-phosphate <-> PPi + CDP-1,2-dioctadec-11-enoylglycerol  (cyrosol)

161. Phosphatidylserine syntase (n-C18:1), EC 2.7.8.8
   L-Serine + CDP-1,2-dioctadec-11-enoylglycerol -> H+ + CMP + phosphatidylserine dioctadec-11-enoyl  (cyrosol)

162. Phosphatidylserine decarboxylase (n-C18:1), EC 4.1.1.65
   2 H+ + phosphatidylserine dioctadec-11-enoyl <-> CO2 + phosphatidylethanolamine dioctadec-11-enoyl  (cyrosol)

163. diacylglycerol kinase (n-C18:1), EC 2.7.1.107
   ATP + 1,2-Diacyl-sn-glycerol dioctadec-11-enoyl <-> ADP + 1,2-dioctadec-11-enoyl-sn-glycerol 3-phosphate  (cyrosol)

164. Phosphatidylglycerol synthase (n-C18:0), EC 2.7.8.5
   Glycerol-3-phosphate + CDP-1,2-dioctadecanoylglycerol <-> CMP + Phosphatidylglycerophosphate dioctadecanoyl  (cyrosol)

165. glycerol-3-phosphate acyltransferase (C14:0), EC 2.3.1.15
   Glycerol-3-phosphate + Myristoyl-ACP -> ACP + 1-tetradecanoyl-sn-glycerol 3-phosphate  (cyrosol)

166. 1-tetradecanoyl-sn-glycerol 3-phosphate O-acyltransferase (n-C14:0), EC 2.3.1.51
   1-tetradecanoyl-sn-glycerol 3-phosphate + Myristoyl-ACP -> ACP + 1,2-ditetradecanoyl-sn-glycerol 3-phosphate  (cyrosol)

167. Lysophospholipase L2 (2-acylglycerophosphotidate, n-C14:0), EC 3.1.1.5
   H2O + 2-tetradecanoyl-sn-glycerol 3-phosphate <-> H+ + Glycerol-3-phosphate + Myristic acid  (cyrosol)

168. Phosphatidylglycerol synthase (n-C12:0), EC 2.7.8.5
   Glycerol-3-phosphate + CDP-1,2-didodecanoylglycerol <-> CMP + Phosphatidylglycerophosphate didodecanoyl  (cyrosol)

169. Lysophospholipase L1 (2-acylglycerophosphotidate, n-C12:0) (periplasm), EC 3.1.1.5
   H2O + 1-dodecanoyl-sn-glycerol 3-phosphate <-> H+ + Glycerol-3-phosphate + ddca  (cyrosol)

170. Lysophospholipase L2 (2-acylglycerophosphotidate, n-C16:0), EC 3.1.1.5
   H2O + 2-hexadecanoyl-sn-glycerol 3-phosphate <-> H+ + Glycerol-3-phosphate + Palmitate  (cyrosol)

171. glycerol-3-phosphate acyltransferase (C14:1), EC 2.3.1.15
   Glycerol-3-phosphate + Tetradecenoyl-ACP -> ACP + 1-tetradec-7-enoyl-sn-glycerol 3-phosphate  (cyrosol)

172. 1-tetradec-7-enoyl-sn-glycerol 3-phosphate O-acyltransferase (n-C14:1), EC 2.3.1.51
   Tetradecenoyl-ACP + 1-tetradec-7-enoyl-sn-glycerol 3-phosphate -> ACP + 1,2-ditetradec-7-enoyl-sn-glycerol 3-phosphate  (cyrosol)

173. CDP-diacylglycerol synthetase (n-C14:1), EC 2.7.7.41
   CTP + 1,2-ditetradec-7-enoyl-sn-glycerol 3-phosphate <-> PPi + CDP-1,2-ditetradec-7-enoylglycerol  (cyrosol)

174. Phosphatidylserine syntase (n-C14:1), EC 2.7.8.8
   L-Serine + CDP-1,2-ditetradec-7-enoylglycerol -> H+ + CMP + phosphatidylserine ditetradec-7-enoyl  (cyrosol)

175. Phosphatidylserine decarboxylase (n-C14:1), EC 4.1.1.65
   2 H+ + phosphatidylserine ditetradec-7-enoyl <-> CO2 + phosphatidylethanolamine ditetradec-7-enoyl  (cyrosol)

176. diacylglycerol kinase (n-C14:1), EC 2.7.1.107
   ATP + 1,2-Diacyl-sn-glycerol ditetradec-7-enoyl <-> ADP + 1,2-ditetradec-7-enoyl-sn-glycerol 3-phosphate  (cyrosol)

177. Lysophospholipase L1 (2-acylglycerophosphotidate, n-C14:1) (periplasm), EC 3.1.1.5
   H2O + 1-tetradec-7-enoyl-sn-glycerol 3-phosphate -> H+ + Glycerol-3-phosphate + tetradecenoate  (cyrosol)

178. glycerol-3-phosphate acyltransferase (C12:0), EC 2.3.1.15
   Glycerol-3-phosphate + Dodecanoyl-ACP -> ACP + 1-dodecanoyl-sn-glycerol 3-phosphate  (cyrosol)

179. 1-tetradecanoyl-sn-glycerol 3-phosphate O-acyltransferase (n-C12:0), EC 2.3.1.51
   1-dodecanoyl-sn-glycerol 3-phosphate + Dodecanoyl-ACP -> ACP + 1,2-didodecanoyl-sn-glycerol 3-phosphate  (cyrosol)

180. diacylglycerol kinase (n-C12:0), EC 2.7.1.107
   ATP + 1,2-Diacyl-sn-glycerol didodecanoyl <-> ADP + 1,2-didodecanoyl-sn-glycerol 3-phosphate  (cyrosol)

181. CDP-diacylglycerol synthetase (n-C12:0), EC 2.7.7.41
   CTP + 1,2-didodecanoyl-sn-glycerol 3-phosphate <-> PPi + CDP-1,2-didodecanoylglycerol  (cyrosol)

182. Phosphatidylserine syntase (n-C12:0), EC 2.7.8.8
   L-Serine + CDP-1,2-didodecanoylglycerol -> H+ + CMP + phosphatidylserine didodecanoyl  (cyrosol)

183. Phosphatidylserine decarboxylase (n-C12:0), EC 4.1.1.65
   2 H+ + phosphatidylserine didodecanoyl <-> CO2 + phosphatidylethanolamine didodecanoyl  (cyrosol)

184. Phosphatidylglycerol synthase (n-C16:1), EC 2.7.8.5
   Glycerol-3-phosphate + CDP-1,2-dihexadec-9-enoylglycerol <-> CMP + Phosphatidylglycerophosphate dihexadec-9-enoyl  (cyrosol)

185. glycerol-3-phosphate acyltransferase (C16:1), EC 2.3.1.15
   Glycerol-3-phosphate + Hexadecenoyl-ACP -> 1-hexadec-9-enoyl-sn-glycerol 3-phosphate + ACP  (cyrosol)

186. 1-hexadec-7-enoyl-sn-glycerol 3-phosphate O-acyltransferase (n-C16:1), EC 2.3.1.51
   1-hexadec-9-enoyl-sn-glycerol 3-phosphate + Hexadecenoyl-ACP -> ACP + 1,2-dihexadec-9-enoyl-sn-glycerol 3-phosphate  (cyrosol)

187. diacylglycerol kinase (n-C16:1), EC 2.7.1.107
   ATP + 1,2-Diacyl-sn-glycerol dihexadec-9-enoyl <-> ADP + 1,2-dihexadec-9-enoyl-sn-glycerol 3-phosphate  (cyrosol)

188. CDP-diacylglycerol synthetase (n-C16:1), EC 2.7.7.41
   CTP + 1,2-dihexadec-9-enoyl-sn-glycerol 3-phosphate <-> PPi + CDP-1,2-dihexadec-9-enoylglycerol  (cyrosol)

189. Phosphatidylserine syntase (n-C16:1), EC 2.7.8.8
   L-Serine + CDP-1,2-dihexadec-9-enoylglycerol -> H+ + CMP + phosphatidylserine dihexadec-9-enoyl  (cyrosol)

190. Phosphatidylserine decarboxylase (n-C16:1), EC 4.1.1.65
   2 H+ + phosphatidylserine dihexadec-9-enoyl <-> CO2 + phosphatidylethanolamine dihexadec-9enoyl  (cyrosol)

191. Lysophospholipase L1 (2-acylglycerophosphoethanolamine, n-C14:1) (periplasm), EC 3.1.1.5
   H2O + 1-Acyl-sn-glycero-3-phosphoethanolamine tetradec-7-enoyl <-> H+ + Glycerophosphoethanolamine + tetradecenoate  (cyrosol)

192. Lysophospholipase L1 (2-acylglycerophosphoethanolamine, n-C16:1) (periplasm), EC 3.1.1.5
   H2O + 1-Acyl-sn-glycero-3-phosphoethanolamine hexadec-9-enoyl <-> H+ + hexadecenoate + Glycerophosphoethanolamine  (cyrosol)

193. Lysophospholipase L1 (2-acylglycerophosphoethanolamine, n-C18:1) (periplasm), EC 3.1.1.5
   H2O + L-2-Lysophosphatidylethanolamine <-> H+ + octadecenoate + Glycerophosphoethanolamine  (cyrosol)

194. Lysophospholipase L2 (2-acylglycerophosphoethanolamine, n-C18:1), EC 3.1.1.5
   H2O + 2-Acyl-sn-glycero-3-phosphoethanolamine octadec-11-enoyl <-> H+ + octadecenoate + Glycerophosphoethanolamine  (cyrosol)

195. Lysophospholipase L1 (2-acylglycerophosphoethanolamine, n-C12:0) (periplasm), EC 3.1.1.5
   H2O + 1-Acyl-sn-glycero-3-phosphoethanolamine dodecanoyl <-> H+ + Glycerophosphoethanolamine + ddca  (cyrosol)

196. Lysophospholipase L1 (2-acylglycerophosphoethanolamine, n-C18:0) (periplasm), EC 3.1.1.5
   H+ + H2O + L-2-Lysophosphatidylethanolamine <-> Glycerophosphoethanolamine + ocdca  (cyrosol)

197. Lysophospholipase L1 (2-acylglycerophosphoethanolamine, n-C16:0) (periplasm), EC 3.1.1.5
   H2O + 1-Acyl-sn-glycero-3-phosphoethanolamine hexadecanoyl <-> H+ + Glycerophosphoethanolamine + Palmitate  (cyrosol)

198. Lysophospholipase L2 (2-acylglycerophosphoethanolamine, n-C16:0), EC 3.1.1.5
   H2O + 2-Acyl-sn-glycero-3-phosphoethanolamine (n-C16:0) <-> H+ + Glycerophosphoethanolamine + Palmitate  (cyrosol)

199. Lysophospholipase L2 (2-acylglycerophosphoglycerol, n-C16:0), EC 3.1.1.5
   H2O + 2-Acyl-sn-glycero-3-phosphoglycerol hexadecanoyl <-> H+ + Glycerophosphoglycerol + Palmitate  (cyrosol)

200. Lysophospholipase L1 (2-acylglycerophosphoglycerol, n-C16:0) (periplasm), EC 3.1.1.5
   H2O + 1-Acyl-sn-glycero-3-phosphoglycerol hexadecanoyl <-> H+ + Glycerophosphoglycerol + Palmitate  (cyrosol)

201. Lysophospholipase L1 (2-acylglycerophosphoglycerol, n-C18:0) (periplasm), EC 3.1.1.5
   H2O + 1-Acyl-sn-glycero-3-phosphoglycerol octadecanoyl <-> H+ + Glycerophosphoglycerol + ocdca  (cyrosol)

202. Lysophospholipase L2 (2-acylglycerophosphoglycerol, n-C18:0), EC 3.1.1.5
   H2O + 2-Acyl-sn-glycero-3-phosphoglycerol octadecanoyl <-> H+ + Glycerophosphoglycerol + ocdca  (cyrosol)

203. fatty-acid--CoA ligase (octadecanoate), EC 6.2.1.3
   H+ + ATP + CoA + ocdca -> PPi + AMP + strcoa  (cyrosol)

204. stearoyl-1-acylglycerol-3-phosphate O-acyltransferase, EC 2.3.1.51
   1-octadecanoyl-sn-glycerol 3-phosphate + strcoa -> CoA + 1,2-dioctadecanoyl-sn-glycerol 3-phosphate  (cyrosol)

205. CDP-diacylglycerol synthetase (n-C18:0), EC 2.7.7.41
   CTP + 1,2-dioctadecanoyl-sn-glycerol 3-phosphate <-> PPi + CDP-1,2-dioctadecanoylglycerol  (cyrosol)

206. Phosphatidylserine syntase (n-C18:0), EC 2.7.8.8
   L-Serine + CDP-1,2-dioctadecanoylglycerol -> H+ + CMP + phosphatidylserine dioctadecanoyl  (cyrosol)

207. Phosphatidylserine decarboxylase (n-C18:0), EC 4.1.1.65
   2 H+ + phosphatidylserine dioctadecanoyl <-> CO2 + phosphatidylethanolamine dioctadecanoyl  (cyrosol)

208. diacylglycerol kinase (n-C18:0), EC 2.7.1.107
   ATP + 1,2-Diacyl-sn-glycerol dioctadecanoyl <-> ADP + 1,2-dioctadecanoyl-sn-glycerol 3-phosphate  (cyrosol)

209. Lysophospholipase L2 (2-acylglycerophosphoethanolamine, n-C18:0), EC 3.1.1.5
   H2O + 2-Acyl-sn-glycero-3-phosphoethanolamine (n-C18:0) <-> H+ + Glycerophosphoethanolamine + ocdca  (cyrosol)

210. Lysophospholipase L2 (2-acylglycerophosphoethanolamine, n-C12:0), EC 3.1.1.5
   H2O + 2-Acyl-sn-glycero-3-phosphoethanolamine dodecanoyl <-> H+ + Glycerophosphoethanolamine + ddca  (cyrosol)

211. Lysophospholipase L2 (2-acylglycerophosphoethanolamine, n-C16:1), EC 3.1.1.5
   H2O + 2-Acyl-sn-glycero-3-phosphoethanolamine hexadec-9-enoyl <-> H+ + hexadecenoate + Glycerophosphoethanolamine  (cyrosol)

212. Lysophospholipase L1 (2-acylglycerophosphoethanolamine, n-C14:0) (periplasm), EC 3.1.1.5
   H2O + 1-Acyl-sn-glycero-3-phosphoethanolamine tetradecanoyl <-> H+ + Glycerophosphoethanolamine + Myristic acid  (cyrosol)

213. Lysophospholipase L2 (2-acylglycerophosphoethanolamine, n-C14:0), EC 3.1.1.5
   H2O + 2-Acyl-sn-glycero-3-phosphoethanolamine tetradecanoyl <-> H+ + Glycerophosphoethanolamine + Myristic acid  (cyrosol)

214. fatty-acid--CoA ligase (tetradecanoate), EC 6.2.1.3
   H+ + ATP + CoA + Myristic acid -> PPi + AMP + Myristoyl-CoA  (cyrosol)

215. Lysophospholipase L1 (2-acylglycerophosphoglycerol, n-C14:0) (periplasm), EC 3.1.1.5
   H2O + 1-Acyl-sn-glycero-3-phosphoglycerol tetradecanoyl <-> H+ + Glycerophosphoglycerol + Myristic acid  (cyrosol)

216. Lysophospholipase L1 (2-acylglycerophosphoglycerol, n-C12:0) (periplasm), EC 3.1.1.5
   H2O + 1-Acyl-sn-glycero-3-phosphoglycerol dodecanoyl <-> H+ + Glycerophosphoglycerol + ddca  (cyrosol)

217. Lysophospholipase L2 (2-acylglycerophosphoglycerol, n-C12:0), EC 3.1.1.5
   H2O + 2-Acyl-sn-glycero-3-phosphoglycerol dodecanoyl <-> H+ + Glycerophosphoglycerol + ddca  (cyrosol)

218. Lysophospholipase L2 (2-acylglycerophosphoglycerol, n-C16:1), EC 3.1.1.5
   H2O + 2-Acyl-sn-glycero-3-phosphoglycerol hexadec-9-enoyl <-> H+ + Glycerophosphoglycerol + hexadecenoate  (cyrosol)

219. Lysophospholipase L2 (2-acylglycerophosphoglycerol, n-C14:0), EC 3.1.1.5
   H2O + 2-Acyl-sn-glycero-3-phosphoglycerol tetradecanoyl <-> H+ + Glycerophosphoglycerol + Myristic acid  (cyrosol)

220. fatty-acid--CoA ligase (hexadecenoate), peroxisomal, EC 6.2.1.3
   H+ + ATP + CoA + hexadecenoate -> PPi + AMP + Hexadecenoyl-CoA  (cyrosol)

221. Phospholipase A1 (phosphatidylethanolamine, n-C18:0) (periplasm), EC 3.1.1.32
   H+ + ocdca + 2-Acyl-sn-glycero-3-phosphoethanolamine (n-C18:0) -> H2O + phosphatidylethanolamine dioctadecanoyl  (cyrosol)
   Genes: unknown gene

222. Phospholipase A2 (phosphatidylglycerol, n-C18:0) (periplasm), EC 3.1.1.4
   H+ + ocdca + 1-Acyl-sn-glycero-3-phosphoglycerol octadecanoyl -> H2O + Phosphatidylglycerol dioctadecanoyl  (cyrosol)
   Genes: unknown gene

223. fatty-acid--CoA ligase (octadecenoate), EC 6.2.1.3
   H+ + ATP + CoA + octadecenoate -> PPi + AMP + Octadecenoyl-CoA  (cyrosol)

224. Fatty acid oxidation (double bond on odd num. carbon), peroxisomal
   8 CoA + 8 H2O + 8 NAD + 7 O2 + Octadecenoyl-CoA -> 8 H+ + 9 Acetyl-CoA + 8 NADH + 7 H2O2  (cyrosol)
   Genes: unknown gene

225. Acetyl-CoA:carbon-dioxide ligase (ADP-forming), EC 6.4.1.2
   Acetyl-CoA + Carboxybiotin-carboxyl-carrier protein -> Malonyl-CoA + Holo-[carboxylase]  (cyrosol)

226. biotin-carboxyl-carrier-protein:carbon-dioxide ligase (ADP-forming), EC 6.3.4.14
   ATP + Holo-[carboxylase] + H2CO3 <-> H+ + ADP + Phosphate + Carboxybiotin-carboxyl-carrier protein  (cyrosol)

227. rxn05938, EC 1.2.7.1
   H+ + CO2 + Acetyl-CoA + Reducedferredoxin <-> CoA + Pyruvate + Oxidizedferredoxin  (cyrosol)

228. cellobiose transport via PEP:Pyr PTS
   Phosphoenolpyruvate [cyrosol] + CELB [extracellular] <-> Pyruvate [cyrosol] + cellobiose 6-phoshate [cyrosol]

229. Galactitol transport via PEP:Pyr PTS
   Phosphoenolpyruvate [cyrosol] + Dulcose [extracellular] <-> Pyruvate [cyrosol] + Galactitol 1-phosphate [cyrosol]

230. Glucose-phosphotransferase (PTS) system
   Phosphoenolpyruvate [cyrosol] + D-Glucose [extracellular] <-> Pyruvate [cyrosol] + D-glucose-6-phosphate [cyrosol]

231. D-fructose transport via PEP:Pyr PTS
   Phosphoenolpyruvate [cyrosol] + D-Fructose [extracellular] <-> Pyruvate [cyrosol] + D-fructose-1-phosphate [cyrosol]

232. salicin transport via PEP:Pyr PTS
   Phosphoenolpyruvate [cyrosol] + Salicin [extracellular] <-> Pyruvate [cyrosol] + Salicin-6P [cyrosol]

233. mannitol transport via PEP:Pyr PTS
   Phosphoenolpyruvate [cyrosol] + D-Mannitol [extracellular] <-> Pyruvate [cyrosol] + D-mannitol-1-phosphate [cyrosol]

234. D-sorbitol transport via PEP:Pyr PTS
   Phosphoenolpyruvate [cyrosol] + Sorbitol [extracellular] <-> Pyruvate [cyrosol] + Sorbitol 6-phosphate [cyrosol]

235. Cystathionine L-homocysteine-lyase (deaminating), EC 4.4.1.8
   H2O + Cystathionine <-> Homocysteine + Pyruvate + NH3  (cyrosol)

236. D-glucosamine transport via PEP:Pyr PTS
   Phosphoenolpyruvate [cyrosol] + GLUM [extracellular] <-> Pyruvate [cyrosol] + D-Glucosamine phosphate [cyrosol]

237. 2-Acetolactate pyruvate-lyase (carboxylating), EC 2.2.1.6
   ALCTT + TPP <-> Pyruvate + 2-Hydroxyethyl-ThPP  (cyrosol)

238. N-Acetyl-D-glucosamine transport via PEP:Pyr PTS
   Phosphoenolpyruvate [cyrosol] + N-Acetyl-D-glucosamine [extracellular] <-> N-Acetyl-D-glucosamine 6-phosphate [cyrosol] + Pyruvate [cyrosol]

239. trehalose transport via PEP:Pyr PTS, EC 2.7.1.69
   Phosphoenolpyruvate [cyrosol] + TRHL [extracellular] <-> Pyruvate [cyrosol] + Trehalose 6-phosphate [cyrosol]

240. D-mannose transport via PEP:Pyr PTS
   Phosphoenolpyruvate [cyrosol] + D-Mannose [extracellular] <-> Pyruvate [cyrosol] + D-mannose-6-phosphate [cyrosol]

241. sucrose transport via PEP:Pyr PTS
   Phosphoenolpyruvate [cyrosol] + Sucrose [extracellular] <-> Pyruvate [cyrosol] + 6-Phosphosucrose [cyrosol]

242. maltose transport via PEP:Pyr PTS
   Phosphoenolpyruvate [cyrosol] + Maltose [extracellular] <-> Pyruvate [cyrosol] + maltose-6-phosphate [cyrosol]

243. arbutin transport via PEP:Pyr PTS
   Phosphoenolpyruvate [cyrosol] + Ursin [extracellular] <-> Pyruvate [cyrosol] + Arbutin-6P [cyrosol]

244. Arbutin 6-phosphate glucohydrolase, EC 3.2.1.86
   H2O + Arbutin-6P <-> D-glucose-6-phosphate + Quinol  (cyrosol)

245. D-Glucose-6-phosphate ketol-isomerase, EC 5.3.1.9
   D-glucose-6-phosphate <-> D-fructose-6-phosphate  (cyrosol)

246. ATP:D-fructose 6-phosphotransferase, EC 2.7.1.1
   ATP + D-Fructose <-> ADP + D-fructose-6-phosphate  (cyrosol)

247. (S)-2-Aceto-2-hydroxybutanoate pyruvate-lyase (carboxylating), EC 2.2.1.6
   2-Oxobutyrate + 2-Hydroxyethyl-ThPP <-> 2-Aceto-2-hydroxybutanoate + TPP  (cyrosol)

248. Salicin 6-phosphate glucohydrolase, EC 3.2.1.86
   H2O + Salicin-6P -> D-glucose-6-phosphate + Saligenin  (cyrosol)

249. 6-Phospho-beta-D-glucosyl-(1,4)-D-gluxose glucohydrolase, EC 3.2.1.86
   H2O + cellobiose 6-phoshate -> D-Glucose + D-glucose-6-phosphate  (cyrosol)

250. Lactose galactohydrolase, EC 3.2.1.108
   H2O + LACT <-> D-Glucose + Galactose  (cyrosol)

251. Maltodextrin glucosidase (maltopentaose)
   H2O + Maltopentaose <-> D-Glucose + Maltotetraose  (cyrosol)

252. Maltodextrin glucosidase (maltotriose), EC 2.4.1.8, 3.2.1.20
   H2O + Amylotriose <-> D-Glucose + Maltose  (cyrosol)

253. Amylomaltase (maltotriose), EC 2.4.1.25
   Maltose + Amylotriose <-> D-Glucose + Maltotetraose  (cyrosol)

254. Maltodextrin glucosidase (maltohexaose)
   H2O + Maltohexaose <-> D-Glucose + Maltopentaose  (cyrosol)

255. Amylomaltase (maltohexaose), EC 2.4.1.25
   Maltose + Maltohexaose <-> D-Glucose + Maltoheptaose  (cyrosol)

256. Amylomaltase (maltotetraose), EC 2.4.1.25
   Maltotetraose + Maltose <-> D-Glucose + Maltopentaose  (cyrosol)

257. beta-glucosidase (methyl-alpha-D-glucoside), EC 3.2.1.21
   H2O + alpha-Methyl-D-glucoside <-> D-Glucose + Methanol  (cyrosol)

258. Maltodextrin glucosidase (maltoheptaose)
   H2O + Maltoheptaose <-> D-Glucose + Maltohexaose  (cyrosol)

259. Amylomaltase (maltopentaose), EC 2.4.1.25
   Maltopentaose + Maltose <-> D-Glucose + Maltohexaose  (cyrosol)

260. beta-glucosidase, EC 3.2.1.21
   H2O + beta-Methylglucoside <-> D-Glucose + Methanol  (cyrosol)

261. Maltodextrin glucosidase (maltotetraose)
   H2O + Maltotetraose <-> D-Glucose + Amylotriose  (cyrosol)

262. b-ketoacyl synthetase (n-C18:1), EC 2.3.1.41
   9 CoA + 8 CO2 + octadecenoate + 7 H2O + 15 NADP -> 22 H+ + Acetyl-CoA + 15 NADPH + 8 Malonyl-CoA  (cyrosol)
   Genes: unknown gene

263. 1-octadecanoyl-sn-glycerol 3-phosphate O-acyltransferase (n-C18:0), EC 2.3.1.51
   Octadecanoyl-ACP + 1-octadecanoyl-sn-glycerol 3-phosphate -> ACP + 1,2-dioctadecanoyl-sn-glycerol 3-phosphate  (cyrosol)

264. 1-hexadecanoyl-sn-glycerol 3-phosphate O-acyltransferase (n-C16:0), EC 2.3.1.51
   1-hexadecanoyl-sn-glycerol 3-phosphate + Palmitoyl-ACP -> ACP + 1,2-dihexadecanoyl-sn-glycerol 3-phosphate  (cyrosol)

265. 4-methyl-3-oxo-pentanoyl-ACP:NADP+ oxidoreductase, EC 1.1.1.0
   H+ + NADPH + 4-methyl-3-oxo-pentanoyl-ACP <-> NADP + 4-methyl-3-hydroxy-pentanoyl-ACP  (cyrosol)

266. Dipeptide transport via ABC system (met-ala), EC 3.A.1.5.-
   ATP [cyrosol] + H2O [cyrosol] + met-L-ala-L [extracellular] -> H+ [cyrosol] + ADP [cyrosol] + met-L-ala-L [cyrosol] + Phosphate [cyrosol]

267. aminopeptidase
   H+ + H2O + met-L-ala-L <-> L-Methionine + L-Alanine  (cyrosol)

268. aminopeptidase
   H2O + ala-L-Thr-L <-> L-Threonine + L-Alanine  (cyrosol)

269. aminopeptidase
   H2O + ala-L-glu-L <-> L-Alanine + L-Glutamate  (cyrosol)

270. GLUt4i
   Na+ [extracellular] + L-Glutamate [extracellular] <-> Na+ [cyrosol] + L-Glutamate [cyrosol]

271. GLUt2
   L-Glutamate [extracellular] + H+ [extracellular] <-> H+ [cyrosol] + L-Glutamate [cyrosol]

272. aminopeptidase
   H2O + gly-glu-L <-> Glycine + L-Glutamate  (cyrosol)

273. 4-Hydroxy-L-glutamate:2-oxoglutarate aminotransferase, EC 2.6.1.1
   2-Oxoglutarate + 4-Hydroxy-L-glutamate <-> L-Glutamate + 4-Hydroxy-2-oxoglutarate  (cyrosol)

274. 10-Formyltetrahydrofolate:L-glutamate ligase (ADP-forming), EC 6.3.2.12
   ATP + L-Glutamate + 10-Formyltetrahydrofolate -> H+ + ADP + Phosphate + 10-Formyl-THF-L-glutamate  (cyrosol)

275. aminopeptidase, EC 3.4.13.18
   H2O + gly-asp-L <-> Glycine + L-Aspartate  (cyrosol)

276. Gly-Cys aminopeptidase, EC 3.4.11.2
   H2O + Gly-Cys <-> Glycine + L-Cysteine  (cyrosol)

277. aminopeptidase
   H2O + gly-asn-L <-> Glycine + L-Asparagine  (cyrosol)

278. Gly-Leu aminopeptidase, EC 3.4.11.2
   H2O + Gly-Leu <-> Glycine + L-Leucine  (cyrosol)

279. aminopeptidase, EC 3.4.13.18
   H2O + L-alanylglycine <-> Glycine + L-Alanine  (cyrosol)

280. aminopeptidase, EC 3.4.13.18
   H2O + Gly-Gln <-> Glycine + L-Glutamine  (cyrosol)

281. Gly-Phe aminopeptidase, EC 3.4.11.2
   H2O + Gly-Phe <-> Glycine + L-Phenylalanine  (cyrosol)

282. Gly-Try aminopeptidase, EC 3.4.11.2
   H2O + Gly-Tyr <-> Glycine + L-Tyrosine  (cyrosol)

283. aminopeptidase, EC 3.4.13.18
   H2O + Gly-Met <-> Glycine + L-Methionine  (cyrosol)

284. thiazole phosphate synthesis
   ATP + L-Cysteine + 1-deoxy-D-xylulose5-phosphate + L-Tyrosine -> CO2 + H2O + PPi + L-Alanine + 4-Hydroxy-benzylalcohol + AMP + 4-Methyl-5--2-phosphoethyl-thiazole  (cyrosol)

285. aminopeptidase, EC 3.4.13.18
   H2O + ala-L-asp-L <-> L-Alanine + L-Aspartate  (cyrosol)

286. L-alanine transport in via proton symport
   H+ [extracellular] + L-Alanine [extracellular] <-> H+ [cyrosol] + L-Alanine [cyrosol]

287. aminopeptidase, EC 3.4.13.18
   H2O + Ala-His <-> L-Alanine + L-Histidine  (cyrosol)

288. aminopeptidase, EC 3.4.13.18
   H2O + Ala-Gln <-> L-Alanine + L-Glutamine  (cyrosol)

289. rxn05144
   Glyceraldehyde3-phosphate + L-Glutamine + D-Ribulose5-phosphate -> 2 H+ + 3 H2O + Phosphate + Pyridoxal phosphate + L-Glutamate  (cyrosol)

290. 4-hydroxy-benzyl-alcohol dehydrogenase
   NAD + 4-Hydroxy-benzylalcohol -> H+ + NADH + p-Hydroxybenzaldehyde  (cyrosol)
   Genes: unknown gene

291. O-Succinyl-L-homoserine succinate-lyase (adding cysteine), EC 2.5.1.48
   Succinate + Cystathionine <-> L-Cysteine + O-Succinyl-L-homoserine  (cyrosol)

292. L-Valine-ABC transport, EC 3.6.3.22
   ATP [cyrosol] + H2O [cyrosol] + L-Valine [extracellular] -> H+ [cyrosol] + ADP [cyrosol] + Phosphate [cyrosol] + L-Valine [cyrosol]

293. Dipeptide transport via ABC system (ala-leu), EC 3.6.3.23
   ATP [cyrosol] + H2O [cyrosol] + Ala-Leu [extracellular] -> H+ [cyrosol] + ADP [cyrosol] + Phosphate [cyrosol] + Ala-Leu [cyrosol]

294. aminopeptidase, EC 3.4.13.18
   H2O + Ala-Leu -> L-Alanine + L-Leucine  (cyrosol)

295. Deoxyribose transport via ABC system, EC 3.6.3.17
   ATP [cyrosol] + H2O [cyrosol] + Thyminose [extracellular] -> H+ [cyrosol] + ADP [cyrosol] + Phosphate [cyrosol] + Thyminose [cyrosol]

296. Gly-Cys ABC transporters, EC 3.A.1.5.-
   ATP [cyrosol] + H2O [cyrosol] + Gly-Cys [extracellular] -> ADP [cyrosol] + Phosphate [cyrosol] + Gly-Cys [cyrosol]

297. L-methionine R-oxide transport via ABC system
   ATP [cyrosol] + H2O [cyrosol] + L-methionine R-oxide [extracellular] -> H+ [cyrosol] + ADP [cyrosol] + Phosphate [cyrosol] + L-methionine R-oxide [cyrosol]

298. isopentadecanoyl-lipoteichoic acid synthesis (n=24), linked, glucose substituted, EC 2.4.1.52
   Isopentadecanoyllipoteichoic acid (n=24), linked, unsubstituted + 24 UDP-glucose <-> Isopentadecanoyllipoteichoic acid (n=24), linked, glucose substituted + 24 UDP  (cyrosol)

299. Vitamin ABC transport
   ATP [cyrosol] + H2O [cyrosol] + Vitamin B12 [extracellular] -> H+ [cyrosol] + ADP [cyrosol] + Phosphate [cyrosol] + Vitamin B12 [cyrosol]

300. Orthophosphate-ABC transport, EC 3.6.3.27
   ATP [cyrosol] + H2O [cyrosol] + Phosphate [extracellular] <-> H+ [cyrosol] + ADP [cyrosol] + 2 Phosphate [cyrosol]

301. 3-Oxooctodecanoyl-ACP:malonyl-[acyl-carrier-protein] C-acyltransferase (decarboxylating), EC 2.3.1.0
   H+ + hexadecanoyl-acp + Malonyl-acyl-carrierprotein- -> CO2 + ACP + 3-Oxooctodecanoyl-ACP  (cyrosol)

302. 3-Hydroxyoctodecanoyl-ACP:NADP+ oxidoreductase, EC 1.1.1.0
   H+ + NADPH + 3-Oxooctodecanoyl-ACP <-> NADP + 3-Hydroxyoctodecanoyl-ACP  (cyrosol)

303. betaine (glycine betaine) transport in/out via proton symport, EC 2.A.1.6.-
   H+ [extracellular] + BET [extracellular] <-> H+ [cyrosol] + BET [cyrosol]

304. Gly-Try ABC transporters, EC 3.A.1.5.-
   ATP [cyrosol] + H2O [cyrosol] + Gly-Tyr [extracellular] -> ADP [cyrosol] + Phosphate [cyrosol] + Gly-Tyr [cyrosol]

305. LYSt3r
   H+ [extracellular] + L-Lysine [cyrosol] <-> H+ [cyrosol] + L-Lysine [extracellular]

306. S-(5-deoxy-D-ribos-5-yl)-L-homocysteine homocysteine-lyase, EC 4.4.1.21
   S-Ribosylhomocysteine -> Homocysteine + 4-5-dihydroxy-2-3-pentanedione  (cyrosol)

307. NAD kinase (dTTP), EC 2.7.1.23
   TTP + NAD <-> NADP + dTDP  (cyrosol)

308. sn-Glycerol ABC transport, EC 3.6.3.20
   ATP [cyrosol] + H2O [cyrosol] + Glycerol-3-phosphate [extracellular] -> H+ [cyrosol] + ADP [cyrosol] + Phosphate [cyrosol] + Glycerol-3-phosphate [cyrosol]

309. potassium transport out via proton antiport, EC 2.A.37.-.-
   H+ [extracellular] + K+ [cyrosol] <-> H+ [cyrosol] + K+ [extracellular]

310. cysteine synthase (Thiosulfate), EC 2.5.1.47
   H2S2O3 + trdrd + O-Acetyl-L-serine -> Acetate + trdox + Sulfite + L-Cysteine  (cyrosol)

311. Dipeptide transport via ABC system (cgly), EC 3.6.3.23
   ATP [cyrosol] + H2O [cyrosol] + Cys-Gly [extracellular] -> H+ [cyrosol] + ADP [cyrosol] + Phosphate [cyrosol] + Cys-Gly [cyrosol]

312. Lysophospholipase L2 (2-acylglycerophosphoethanolamine, n-C14:1), EC 3.1.1.5
   H2O + 2-Acyl-sn-glycero-3-phosphoethanolamine tetradec-7-enoyl -> H+ + Glycerophosphoethanolamine + tetradecenoate  (cyrosol)

313. FACOAL150(ISO), EC 6.2.1.3
   H+ + ATP + CoA + fa3 -> PPi + AMP + fa3coa  (cyrosol)

314. Undecaprenyl-diphospho-N-acetylmuramoyl-(N-acetylglucosamine)-, EC 6.3.1.2
   ATP + Undecaprenyl-diphospho-N-acetylmuramoyl--N-acetylglucosamine-L-ala-D-glu-meso-2-6-diaminopimeloyl-D-ala-D-ala + NH3 -> H+ + ADP + Phosphate + Undecaprenyl-diphospho-N-acetylmuramoyl-(N-acetylglucosamine)-L-alanyl-D-glutaminyl-meso-2,6-diaminopimeloyl-D-alanyl-D-alanine  (cyrosol)

315. Dipeptide transport via ABC system (ala-glu), EC 3.A.1.5.-
   ATP [cyrosol] + H2O [cyrosol] + ala-L-glu-L [extracellular] -> H+ [cyrosol] + ADP [cyrosol] + Phosphate [cyrosol] + ala-L-glu-L [cyrosol]